Organism: Tripterygium wilfordii
Source: MapMan bin assignment (PLAZA 5.0)

SKP1-CUL1-FBX (SCF) E3 ligase (122):
TWI09G0041, TWI09G0301, TWI09G0531, TWI09G0972, TWI09G1033, TWI09G1074, TWI09G1429, TWI12G0275, TWI12G0443, TWI12G0466, TWI12G0673, TWI12G1390, TWI14G0245, TWI14G0325, TWI14G0349, TWI14G0714, TWI14G0782, TWI14G0922, TWI14G1018, TWI14G1077, TWI14G1253, TWI14G1256, TWI15G0134, TWI18G0067, TWI18G0367,
TWI18G1020, TWI18G1228, TWI23G0497, TWI23G0750, TWI23G0911, TWI23G1166, TWI31G0323, TWI31G0759, TWI31G0838, TWI31G1306, TWI31G1434, TWI31G1454, TWI32G0249, TWI32G0394, TWI32G1276, TWI32G1305, TWI34G0021, TWI34G0173, TWI34G0187, TWI34G0359, TWI34G0392, TWI34G0408, TWI34G0862, TWI34G1096, TWI34G1098,
TWI34G1150, TWI34G1614, TWI34G1813, TWI34G1939, TWI36G0514, TWI36G0747, TWI36G1279, TWI36G1356, TWI36G1711, TWI38G0022, TWI38G0175, TWI38G0420, TWI38G0451, TWI38G0506, TWI38G0575, TWI38G0976, TWI38G1049, TWI38G1140, TWI38G1272, TWI38G1450, TWI38G1537, TWI38G1696, TWI38G1709, TWI39G0038, TWI39G0380,
TWI39G0487, TWI39G1273, TWI53G0158, TWI53G0375, TWI53G0798, TWI53G0821, TWI53G1109, TWI56G0020, TWI56G0474, TWI56G0531, TWI56G0955, TWI56G1221, TWI56G1267, TWI56G1333, TWI56G1346, TWI56G1456, TWI59G0468, TWI59G0519, TWI59G0557, TWI59G0819, TWI59G0999, TWI59G1173, TWI59G1185, TWI60G0485, TWI60G0638,
TWI60G0843, TWI60G1034, TWI60G1191, TWI63G0596, TWI63G0854, TWI63G1773, TWI63G1783, TWI73G0225, TWI73G0907, TWI73G1298, TWI74G1233, TWI75G0745, TWI75G1235, TWI75G1698, TWI77G1029, TWI77G1030, TWI79G0472, TWI79G0907, TWI79G1037, TWI79G1659, TWI81G0383, TWI81G0714

CUL3-BTB E3 ligase (37):
TWI12G0053, TWI59G0407, TWI73G1019, TWI53G1692, TWI39G0044, TWI23G0153, TWI32G1346, TWI38G0073, TWI59G0183, TWI59G1108, TWI34G0919, TWI79G0882, TWI75G0566, TWI60G0467, TWI18G0930, TWI14G0048, TWI39G0224, TWI38G1815, TWI53G1315, TWI73G1064, TWI23G0226, TWI23G0118, TWI73G0081, TWI34G1744, TWI09G1377,
TWI09G1316, TWI53G0468, TWI59G1117, TWI74G0883, TWI75G0349, TWI09G1020, TWI36G1509, TWI14G1198, TWI09G0174, TWI32G0225, TWI63G0322, TWI34G1538

CUL4-DDB1 E3 ligase (16):
TWI09G0761, TWI12G0736, TWI15G1098, TWI18G0734, TWI36G1526, TWI39G0475, TWI53G0954, TWI56G1288, TWI60G0969, TWI60G0978, TWI63G1521, TWI73G0261, TWI73G0864, TWI75G0200, TWI79G0526, TWI79G1766

MapMan bin: Protein homeostasis > ubiquitin-proteasome system > ubiquitin-fold protein conjugation > Cullin-based ubiquitylation complexes
Identifier: 19.2.2.8
Parent bin: Protein homeostasis > ubiquitin-proteasome system > ubiquitin-fold protein conjugation
Child terms with annotated genes: Protein homeostasis > ubiquitin-proteasome system > ubiquitin-fold protein conjugation > Cullin-based ubiquitylation complexes > SKP1-CUL1-FBX (SCF) E3 ubiquitin ligase complexes (122); Protein homeostasis > ubiquitin-proteasome system > ubiquitin-fold protein conjugation > Cullin-based ubiquitylation complexes > CUL3-BTB E3 ubiquitin ligase complexes (37); Protein homeostasis > ubiquitin-proteasome system > ubiquitin-fold protein conjugation > Cullin-based ubiquitylation complexes > CUL4-DDB1 E3 ubiquitin ligase complexes (16)
